One subsystem of 570374.3 (emmamglass/ProbioticsAndWomensHealth), a genome-scale metabolic model of Corynebacterium sanguinis: 8 reactions and 8 genes.
The model file names no subsystems; reactions are grouped by the subsystem or pathway that their identifiers have in BiGG, VMH, KEGG or MetaCyc, so a group may be only a fragment of its pathway.
The model names genes by KEGG entries, such as msm:MSMEG_6616. These are probably homologs, not this organism's own genes.

reaction | equation | compartment | EC | gene rule | PMID
RXN-2962 | S-(Hydroxymethyl)glutathione + NAD ⇌ S-Formylglutathione + NADH + H+ | cytosol | 1.-.-.-, 1.1.1.284 | msm:MSMEG_6616 | -
carbon-monoxide,water:ferredoxin oxidoreductase | Reducedferredoxin + CO2 + 3 H+ ⇌ Oxidizedferredoxin + H2O + CO | cytosol | 1.2.7.4 | tki:TKV_c20110 | -
Coenzyme B:coenzyme M:methanophenazine oxidoreductase | CoM-S-S-CoB + Dihydromethanophenazine ⇌ HTP + Methanophenazine + CoM | cytosol | 1.8.98.1 | mhz:Metho_1043 | -
Fructose-Bisphosphate Aldolase, Putative | Glycerone-phosphate + Glyceraldehyde3-phosphate ⇌ D-fructose-1,6-bisphosphate | cytosol | 4.1.2.13 | csan:E3227_05250 | -
Fructose-1,6-Bisphosphatase, Putative / D-Fructose-1,6-Bisphosphate 1-Phosphohydrolase, Putative / Fbpase, Putative | D-fructose-1,6-bisphosphate + H2O ⇌ Phosphate + D-fructose-6-phosphate | cytosol | 3.1.3.11 | csan:E3227_11340 | -
Phosphofructokinase | ATP + D-fructose-6-phosphate ⇌ ADP + H+ + D-fructose-1,6-bisphosphate | cytosol | 2.7.1.11 | csan:E3227_10260 | -
5,10-methylenetetrahydromethanopterin:glycine hydroxymethyltransferase | H4MPT + L-Serine ⇌ H2O + Glycine + 5,10-Methylenetetrahydromethanopterin | cytosol | 2.1.2.-, 2.1.2.1 | csan:E3227_11380 | -
5,10-Methylenetetrahydromethanopterin:coenzyme-F420 oxidoreductase | Reduced coenzyme F420 + 5,10-Methylenetetrahydromethanopterin ⇌ Coenzyme F420 + 5-Methyl-H4MPT + H+ | cytosol | 1.5.98.2, 1.5.99.11 | hru:Halru_2719 | -

Subsystem: Methane metabolism